Organism: Deferribacter autotrophicus. Proteins placed by automatic annotation (unreviewed entries).

Sub-pathway: isopentenyl diphosphate from 1-deoxy-D-xylulose 5-phosphate
Step 1 of 6: 1-deoxy-D-xylulose-5-phosphate reductoisomerase (EC 1.1.1.267). Genes: dxr (FHQ18_08390, A0A5A8F1G4)
  2-C-methyl-D-erythritol 4-phosphate + NADP(+) = 1-deoxy-D-xylulose 5-phosphate + NADPH + H(+) [RHEA:13717]
Step 2 of 6: 2-C-methyl-D-erythritol 4-phosphate cytidylyltransferase (EC 2.7.7.60). Genes: ispD (FHQ18_01650, A0A5A8F6F6)
  2-C-methyl-D-erythritol 4-phosphate + CTP + H(+) = 4-CDP-2-C-methyl-D-erythritol + diphosphate [RHEA:13429]
Step 3 of 6: 4-(cytidine 5'-diphospho)-2-C-methyl-D-erythritol kinase (EC 2.7.1.148). Genes: ispE (FHQ18_04290, A0A5A8F4T8)
  4-CDP-2-C-methyl-D-erythritol + ATP = 4-CDP-2-C-methyl-D-erythritol 2-phosphate + ADP + H(+) [RHEA:18437]
Step 4 of 6: 2-C-methyl-D-erythritol 2,4-cyclodiphosphate synthase (EC 4.6.1.12). Genes: ispF (FHQ18_04185, A0A5A8F4C9)
  4-CDP-2-C-methyl-D-erythritol 2-phosphate = 2-C-methyl-D-erythritol 2,4-cyclic diphosphate + CMP [RHEA:23864]
Step 6 of 6: 4-hydroxy-3-methylbut-2-enyl diphosphate reductase (EC 1.17.7.4). Genes: ispH (FHQ18_08525, A0A5A8F302)
  dimethylallyl diphosphate + 2 oxidized [2Fe-2S]-[ferredoxin] + H2O = (2E)-4-hydroxy-3-methylbut-2-enyl diphosphate + 2 reduced [2Fe-2S]-[ferredoxin] + 2 H(+) [RHEA:24825]
  isopentenyl diphosphate + 2 oxidized [2Fe-2S]-[ferredoxin] + H2O = (2E)-4-hydroxy-3-methylbut-2-enyl diphosphate + 2 reduced [2Fe-2S]-[ferredoxin] + 2 H(+) [RHEA:24488]

Pathway: isopentenyl diphosphate biosynthesis via DXP pathway (isoprenoid biosynthesis) in Deferribacter autotrophicus.
